Path2Models BMID000000140988: Glycine, serine and threonine metabolism
Organism: Postia placenta (strain ATCC 44394 / Madison 698-R)
14 reactions and 10 genes.
The model assigns no subsystems; reactions are grouped by the KEGG pathway of their KEGG reaction, so a group may be only a fragment of its pathway. Arrows are two-way because the pipeline did not curate directions.

1. L-cystathionine cysteine-lyase (deaminating; 2-oxobutanoate-forming), EC 4.4.1.1
   H2O + L-cystathionine dizwitterion ⇌ NH4(+) + 2-oxobutanoate + L-cysteine zwitterion  (intracellular)
   Genes: POSPLDRAFT_88894

2. L-threonine ammonia-lyase (2-oxobutanoate-forming), EC 4.3.1.19
   NH4(+) + 2-oxobutanoate ⇌ L-threonine zwitterion  (intracellular)
   Genes: POSPLDRAFT_88167 or POSPLDRAFT_90567

3. L-threonine acetaldehyde-lyase (glycine-forming), EC 4.1.2.48, 4.1.2.5
   glycine + acetaldehyde ⇌ L-threonine zwitterion  (intracellular)
   Genes: POSPLDRAFT_96213

4. glycine:oxygen oxidoreductase (deaminating), EC 1.4.3.19, 1.4.3.3
   H2O + glycine + dioxygen ⇌ NH4(+) + hydrogen peroxide + glyoxylate  (intracellular)
   Genes: POSPLDRAFT_101343

5. Glycine:ferricytochrome-c oxidoreductase (deaminating), EC 1.4.2.1
   H2O + 2 ferricytochrome c + glycine ⇌ 2 H(+) + NH4(+) + 2 ferrocytochrome c + glyoxylate  (intracellular)
   Genes: POSPLDRAFT_101343

6. Glycine:2-oxoglutarate aminotransferase, EC 2.6.1.4, 2.6.1.44
   2-oxoglutarate + glycine ⇌ glyoxylate + L-glutamate  (intracellular)
   Genes: POSPLDRAFT_101343

7. L-serine ammonia-lyase, EC 4.2.1.13, 4.3.1.15, 4.3.1.17, 4.3.1.19
   NH4(+) + pyruvate ⇌ L-serine  (intracellular)
   Genes: POSPLDRAFT_88167 or POSPLDRAFT_90567

8. ATP:L-aspartate 4-phosphotransferase, EC 2.7.2.4
   ATP + L-aspartate(1-) ⇌ 4-phosphonato-L-aspartic acid(2-) + ADP  (intracellular)
   Genes: POSPLDRAFT_93147

9. glycine:lipoylprotein oxidoreductase (decarboxylating and acceptor-aminomethylating), EC 1.4.4.2
   CO(2) + S(8)-aminomethyldihydrolipoylprotein ⇌ glycine + lipoylprotein  (intracellular)
   Genes: POSPLDRAFT_90183

10. L-Allothreonine acetaldehyde-lyase, EC 4.1.2.48, 4.1.2.49, 4.1.2.5
   glycine + acetaldehyde ⇌ L-allothreonine zwitterion  (intracellular)
   Genes: POSPLDRAFT_96213

11. Trimethylaminoacetate:L-homosysteine S-methyltransferase, EC 2.1.1.5
   homocysteine zwitterion + betaine ⇌ N,N-dimethylglycine zwitterion + L-methionine zwitterion  (intracellular)
   Genes: POSPLDRAFT_33838

12. choline:acceptor 1-oxidoreductase, EC 1.1.99.1
   choline + an oxidized electron acceptor ⇌ AH2 + betaine aldehyde  (intracellular)
   Genes: POSPLDRAFT_129218 or POSPLDRAFT_49652

13. R08557, EC 1.1.1.-, 1.1.1.1, 1.1.99.1
   H(+) + NADH(2-) + betaine aldehyde ⇌ NAD(+) + choline  (intracellular)
   Genes: POSPLDRAFT_129218 or POSPLDRAFT_49652

14. R08558, EC 1.1.1.-, 1.1.1.1
   H(+) + betaine aldehyde + NADPH ⇌ NADP(+) + choline  (intracellular)
   Genes: POSPLDRAFT_129218 or POSPLDRAFT_49652

Genes: POSPLDRAFT_129218, POSPLDRAFT_49652, POSPLDRAFT_88894, POSPLDRAFT_96213, POSPLDRAFT_93147, POSPLDRAFT_88167, POSPLDRAFT_90567, POSPLDRAFT_101343, POSPLDRAFT_90183, POSPLDRAFT_33838